A KEGG organism pathway
Organism: Hwangdonia lutea (Prokaryotes > Bacteria > Bacteroidota > Hwangdonia)
The steps and any description are KEGG's general ones. This genome's genes are matched to them by orthology.
Only part of this genome's gene assignments is listed here.

Genes:
* ligA (RNZ46_16855): NAD-dependent DNA ligase LigA [K01972; EC 6.5.1.2]
* dnaE (RNZ46_05240): DNA polymerase III subunit alpha [K02337; EC 2.7.7.7]
* dnaE (RNZ46_13455): DNA polymerase III subunit alpha [K02337; EC 2.7.7.7]
* dnaN (RNZ46_00100): DNA polymerase III subunit beta [K02338; EC 2.7.7.7]
* holA (RNZ46_13510): DNA polymerase III subunit delta [K02340; EC 2.7.7.7]
* RNZ46_07120: DNA polymerase III subunit delta' [K02341; EC 2.7.7.7]
* RNZ46_01485: 3'-5' exonuclease [K02342; EC 2.7.7.7]
* RNZ46_02035: exonuclease domain-containing protein [K02342; EC 2.7.7.7]
* RNZ46_13440: exonuclease domain-containing protein [K02342; EC 2.7.7.7]
* RNZ46_14765: 3'-5' exonuclease [K02342; EC 2.7.7.7]
* RNZ46_13820: DNA polymerase III subunit gamma/tau [K02343; EC 2.7.7.7]
* ssb (RNZ46_02700): single-stranded DNA-binding protein [K03111]
* ssb (RNZ46_06330): single-stranded DNA-binding protein [K03111]
* ssb (RNZ46_08215): single-stranded DNA-binding protein [K03111]
* ssb (RNZ46_12330): single-stranded DNA-binding protein [K03111]
* mutS (RNZ46_09065): DNA mismatch repair protein MutS [K03555]
* mutL (RNZ46_12030): DNA mismatch repair endonuclease MutL [K03572]
* RNZ46_00605: 3'-5' exonuclease [K03657; EC 5.6.2.4]
* RNZ46_00645: DNA mismatch repair protein MutS [K07456]
* recJ (RNZ46_06735): single-stranded-DNA-specific exonuclease RecJ [K07462; EC 3.1.-.-]

The pathway described above: Mismatch repair - Hwangdonia lutea
KEGG pathway hws03430
Class: Genetic Information Processing > Replication and repair
